Pentose and glucuronate interconversions - Alicyclobacillus curvatus
KEGG pathway acur00040
Organism: Alicyclobacillus curvatus (Prokaryotes > Bacteria > Bacilli > Alicyclobacillus)
The steps and any description are KEGG's general ones. This genome's genes are matched to them by orthology.
Class: Metabolism > Carbohydrate metabolism

[Reactions]
UDP-glucose <=> UDP-glucuronate. UDP-glucose + H2O + 2 NAD+ <=> UDP-glucuronate + 2 NADH + 2 H+ (R00286, EC 1.1.1.22). Catalysed by UDPglucose 6-dehydrogenase: JZ785_07405, JZ785_26925.
Xylitol <=> D-Xylulose. Xylitol + NAD+ <=> D-Xylulose + NADH + H+ (R01896, EC 1.1.1.14). Catalysed by L-iditol 2-dehydrogenase: JZ785_21465.
D-Xylulose <=> D-Xylulose 5-phosphate. ATP + D-Xylulose <=> ADP + D-Xylulose 5-phosphate (R01639, EC 2.7.1.17). Catalysed by xylulokinase: xylB (JZ785_18900).
D-Glucose 1-phosphate => UDP-glucose. UTP + D-Glucose 1-phosphate <=> Diphosphate + UDP-glucose (R00289, EC 2.7.7.9). Catalysed by UTP--glucose-1-phosphate uridylyltransferase: galU (JZ785_07545), galU (JZ785_22280).
D-Mannonate <=> 2-Dehydro-3-deoxy-D-gluconate. D-Mannonate <=> 2-Dehydro-3-deoxy-D-gluconate + H2O (R05606, EC 4.2.1.8). Catalysed by mannonate dehydratase: uxuA (JZ785_21450).
D-Tagaturonate => D-Altronate. D-Altronate + NAD+ <=> D-Tagaturonate + NADH + H+ (R02555, EC 1.1.1.58). Catalysed by tagaturonate reductase: JZ785_22480.
D-Altronate => 2-Dehydro-3-deoxy-D-gluconate. D-Altronate <=> 2-Dehydro-3-deoxy-D-gluconate + H2O (R01540, EC 4.2.1.7). Catalysed by altronate hydrolase: JZ785_22475; altronate dehydratase small subunit: JZ785_06695; altronate dehydratase large subunit: JZ785_06690.
D-Xylonate <=> 2-Dehydro-3-deoxy-D-xylonate. D-Xylonate <=> 2-Dehydro-3-deoxy-D-xylonate + H2O (R02429, EC 4.2.1.82). Catalysed by xylonate dehydratase: JZ785_21480.
2-Dehydro-3-deoxy-D-xylonate => 2,5-Dioxopentanoate. 2-Dehydro-3-deoxy-D-xylonate <=> 2,5-Dioxopentanoate + H2O (R09186, EC 4.2.1.141). Catalysed by 2-dehydro-3-deoxy-D-arabinonate dehydratase: JZ785_21475.
2,5-Dioxopentanoate => 2-Oxoglutarate. 2,5-Dioxopentanoate + NAD+ + H2O <=> 2-Oxoglutarate + NADH + H+ (R11768, EC 1.2.1.-). Catalysed by alpha-ketoglutaric semialdehyde dehydrogenase: JZ785_20520, JZ785_21470.
D-Xylose <=> D-Xylulose (R01432, EC 5.3.1.5). Catalysed by xylose isomerase: xylA (JZ785_18895).
4-Deoxy-L-threo-hex-4-enopyranuronate <=> 5-Dehydro-4-deoxy-D-glucuronate (R13196, EC 4.2.99.25). Catalysed by unsaturated pyranuronate lyase: JZ785_24155.
D-Ribulose 5-phosphate <=> D-Xylulose 5-phosphate (R01529, EC 5.1.3.1). Catalysed by ribulose-phosphate 3-epimerase: rpe (JZ785_08545).
D-Ribulose <=> D-Ribulose 5-phosphate. ATP + D-Ribulose <=> ADP + D-Ribulose 5-phosphate (R01526, EC 2.7.1.16). Catalysed by L-ribulokinase: JZ785_21805.
L-Arabinose <=> L-Ribulose (R01761, EC 5.3.1.4). Catalysed by L-arabinose isomerase: araA (JZ785_21810).
L-Ribulose <=> L-Ribulose 5-phosphate. ATP + L-Ribulose <=> ADP + L-Ribulose 5-phosphate (R02439, EC 2.7.1.16). Catalysed by L-ribulokinase: JZ785_21805.
L-Ribulose 5-phosphate <=> D-Xylulose 5-phosphate (R05850, EC 5.1.3.4). Catalysed by L-ribulose-5-phosphate 4-epimerase: araD (JZ785_21815).
